AGORA2 Prevotella timonensis 4401737: Arginine and proline metabolism
Organism: Prevotella timonensis 4401737
12 reactions and 10 genes.
Reactions are grouped by the subsystem they have in other AGORA2 strains.

1. 1-Pyrroline-4-hydroxy-2-carboxylate aminohydrolase (decyclizing) (1P4H2CBXLAH), EC 3.5.4.22
   1-Pyrroline-4-hydroxy-2-carboxylate + H2O + H+ ⇌ 2,5-Dioxopentanoate + Ammonium  (cytoplasm)
   Genes: g.207241.CDS.1169

2. 5-deoxyadenosine nuclosidase (5DOAN)
   5-Deoxyadenosine + H2O → 5-deoxyribose + Adenine  (cytoplasm)

3. N-acetylornithine carbamoyltransferase (ACOCT), EC 2.1.3.9
   N(2)-acetyl-L-ornithine + Carbamoyl phosphate → N-Acetyl-L-citrulline + phosphate  (cytoplasm)
   Genes: g.207241.CDS.663

4. arginine decarboxylase (ARGDC), EC 4.1.1.19
   L-arginine + H+ → agmatinium(2+) + CO2  (cytoplasm)
   Genes: g.207241.CDS.1053

5. Agmantine deiminase (AGMD), EC 3.5.3.12
   agmatinium(2+) + H2O → N-Carbamoylputrescine + Ammonium  (cytoplasm)
   Genes: g.207241.CDS.1209

6. N-Carbamoylputrescine amidase (NCPTRCA), EC 3.5.1.53
   H2O + 2 H+ + N-Carbamoylputrescine → CO2 + Ammonium + Putrescine  (cytoplasm)
   Genes: g.207241.CDS.1746

7. L-Erythro-4-Hydroxyglutamate:2-Oxoglutarate Aminotransferase (EHGLAT), EC 2.6.1.1
   2-Oxoglutarate + erythro-4-hydroxy-L-glutamate(1-) → 4-hydroxy-2-oxoglutarate(2-) + L-glutamate  (cytoplasm)
   Genes: g.207241.CDS.251 or g.207241.CDS.993 or g.207241.CDS.2183

8. gamma-glutamyl-gamma aminobutyric acid dehydrogenase (GGGABADr), EC 1.2.1.-
   gamma-glutamyl-gamma-butyraldehyde + H2O + NADP+ ⇌ gamma-glutamyl-gamma aminobutyric acid + 2 H+ + NADPH  (cytoplasm)
   Genes: g.207241.CDS.653

9. Gamma-glutamyl-gamma aminobutyric acid dehydrogenase, NAD (GGGABARr), EC 1.2.1.-
   gamma-glutamyl-gamma-butyraldehyde + H2O + NAD+ ⇌ gamma-glutamyl-gamma aminobutyric acid + 2 H+ + NADH  (cytoplasm)
   Genes: g.207241.CDS.653

10. methylthioadenosine nucleosidase (MTAN), EC 3.2.2.16
   5-Methylthioadenosine + H2O → 5-Methylthio-D-ribose + Adenine  (cytoplasm)
   Genes: g.207241.CDS.2303 and g.207241.CDS.2303

11. N-succinyl-L-citrulline desuccinylase (spontaneous) (SUCCITRDSs)
   H2O + N-succinyl-L-citrulline → L-citrulline + H+ + Succinate  (cytoplasm)

12. putative succinylornthine synthesis (hypothetical reaction) (HYPSUCORNS)
   Ornithine + Succinate → H2O + N2-Succinyl-L-ornithine  (cytoplasm)

Genes: g.207241.CDS.1169, g.207241.CDS.663, g.207241.CDS.1209, g.207241.CDS.1053, g.207241.CDS.251, g.207241.CDS.993, g.207241.CDS.2183, g.207241.CDS.653, g.207241.CDS.2303, g.207241.CDS.1746